Cell wall organisation > sporopollenin > biosynthesis > medium-chain fatty acid hydroxylase (DEX2)
Durio zibethinus, MapMan bin assignment (PLAZA 5.0)

Identifier: 21.8.1.7
Parent bin: Cell wall organisation > sporopollenin > biosynthesis

Genes assigned to this bin (1):
- Duzib138G1251
